A KEGG organism pathway
Organism: Sardina pilchardus (sardine) (Eukaryotes > Animals > Fishes > other Teleostei)
The steps and any description are KEGG's general ones. This genome's genes are matched to them by orthology.

Reactions
* Phosphatidylcholine <=> Arachidonate. Phosphatidylcholine + H2O <=> 1-Acyl-sn-glycero-3-phosphocholine + Arachidonate (R01317, EC 3.1.1.4). Catalysed by secretory phospholipase A2: proca1 (134099646); calcium-independent phospholipase A2: pla2g6 (134095132); HRAS-like suppressor 3: 134080104.
* Arachidonate => Prostaglandin G2. Arachidonate + 2 Oxygen <=> Prostaglandin G2 (R01590, EC 1.14.99.1). Catalysed by prostaglandin-endoperoxide synthase 1: ptgs1 (134060184); prostaglandin-endoperoxide synthase 2: ptgs2b (134101989).
* Prostaglandin G2 => Prostaglandin H2. Prostaglandin H2 + Acceptor + H2O <=> Prostaglandin G2 + Reduced acceptor (R00073, EC 1.14.99.1). Catalysed by prostaglandin-endoperoxide synthase 1: ptgs1; prostaglandin-endoperoxide synthase 2: ptgs2b.
* Prostaglandin F2alpha => 15-Keto-prostaglandin F2alpha. Prostaglandin F2alpha + NAD+ <=> 15-Keto-prostaglandin F2alpha + NADH + H+ (R02683, EC 1.1.1.141). Catalysed by 15-hydroxyprostaglandin dehydrogenase (NAD): zgc:56585 (134080642), hpgd (134101177).
* Prostaglandin H2 <=> Prostaglandin E2 (R02265, EC 5.3.99.3). Catalysed by microsomal prostaglandin-E synthase 2: ptgesl (134088400), 134100894; microsomal prostaglandin-E synthase 1: ptges (134100793); cytosolic prostaglandin-E synthase: ptges3a (134087651), ptges3b (134087898).
* Prostaglandin E2 => (5Z,13E)-11alpha-Hydroxy-9,15-dioxoprost-5,13-dienoate. Prostaglandin E2 + NAD+ <=> (5Z,13E)-11alpha-Hydroxy-9,15-dioxoprost-5,13-dienoate + NADH + H+ (R02580, EC 1.1.1.141). Catalysed by 15-hydroxyprostaglandin dehydrogenase (NAD): zgc:56585, hpgd.
* (5Z,13E)-11alpha-Hydroxy-9,15-dioxoprost-5,13-dienoate => (5Z)-11alpha-Hydroxy-9,15-dioxoprostanoate. (5Z)-11alpha-Hydroxy-9,15-dioxoprostanoate + NAD+ <=> (5Z,13E)-11alpha-Hydroxy-9,15-dioxoprost-5,13-dienoate + NADH + H+ (R04556, EC 1.3.1.48). Catalysed by prostaglandin reductase 3: 134082579; prostaglandin reductase 1: ptgr1.1 (134060037), 134065979.
* (5Z,13E)-11alpha-Hydroxy-9,15-dioxoprost-5,13-dienoate => (5Z)-11alpha-Hydroxy-9,15-dioxoprostanoate. (5Z)-11alpha-Hydroxy-9,15-dioxoprostanoate + NADP+ <=> (5Z,13E)-11alpha-Hydroxy-9,15-dioxoprost-5,13-dienoate + NADPH + H+ (R04557, EC 1.3.1.48). Catalysed by prostaglandin reductase 3: 134082579; prostaglandin reductase 1: ptgr1.1, 134065979.
* Prostaglandin H2 <=> Prostaglandin D2 (R02266, EC 5.3.99.2). Catalysed by prostaglandin-H2 D-isomerase: 134066326.
* Prostaglandin H2 <=> Prostaglandin I2 (R02267, EC 5.3.99.4). Catalysed by prostacyclin synthase: 134092329, ptgis (134092632).
* Prostaglandin H2 <=> Thromboxane A2 (R02268, EC 5.3.99.5). Catalysed by thromboxane-A synthase: tbxas1 (134094327).
* Prostaglandin H2 => Prostaglandin F2alpha. Thioredoxin + Prostaglandin H2 <=> Thioredoxin disulfide + Prostaglandin F2alpha (R09506, EC 1.11.1.20). Catalysed by prostamide/prostaglandin F2alpha synthase: prxl2b (134091739).
* Arachidonate => 15(S)-HPETE. Arachidonate + Oxygen <=> 15(S)-HPETE (R01593, EC 1.13.11.33). Catalysed by arachidonate 15-lipoxygenase (second type) / 8-lipoxygenase (S-type): 134087020.
* Arachidonate => 5(S)-HPETE. Arachidonate + Oxygen <=> 5(S)-HPETE (R01595, EC 1.13.11.34). Catalysed by arachidonate 5-lipoxygenase: alox5a (134063436).
* 5(S)-HPETE => Leukotriene A4. 5(S)-HPETE <=> Leukotriene A4 + H2O (R03058, EC 1.13.11.34). Catalysed by arachidonate 5-lipoxygenase: alox5a.
* Leukotriene A4 => Leukotriene B4. Leukotriene A4 + H2O <=> Leukotriene B4 (R03057, EC 3.3.2.6). Catalysed by leukotriene-A4 hydrolase: lta4h (134062230).
* Leukotriene B4 => 12-Keto-leukotriene B4. Leukotriene B4 + NAD+ <=> 12-Keto-leukotriene B4 + H+ + NADH (R03863, EC 1.3.1.48). Catalysed by prostaglandin reductase 3: 134082579; prostaglandin reductase 1: ptgr1.1, 134065979.
* Leukotriene B4 => 12-Keto-leukotriene B4. Leukotriene B4 + NADP+ <=> 12-Keto-leukotriene B4 + H+ + NADPH (R03864, EC 1.3.1.48). Catalysed by prostaglandin reductase 3: 134082579; prostaglandin reductase 1: ptgr1.1, 134065979.
* Leukotriene A4 => Leukotriene C4. Leukotriene A4 + Glutathione <=> Leukotriene C4 (R03059, EC 4.4.1.20). Catalysed by leukotriene-C4 synthase: ltc4s (134068752).
* Leukotriene C4 => Leukotriene D4. Leukotriene C4 + H2O <=> Leukotriene D4 + L-Glutamate (R09875, EC 3.4.19.14). Catalysed by gamma-glutamyltranspeptidase / glutathione hydrolase / leukotriene-C4 hydrolase: ggt5a (134089106), ggt1a (134089107), ggt5b (134100634), ggt1b (134101417).
* Arachidonate => 12(S)-HPETE. Arachidonate + Oxygen <=> 12(S)-HPETE (R01596, EC 1.13.11.31). Catalysed by arachidonate 12-lipoxygenase: alox12 (134059954).
* 12(S)-HPETE <=> Hepoxilin A3 (R07039, EC 5.4.4.7). Catalysed by hydroperoxy icosatetraenoate dehydratase/isomerase: 134060453.
* 12(S)-HPETE <=> Hepoxilin B3 (R07040, EC 5.4.4.7). Catalysed by hydroperoxy icosatetraenoate dehydratase/isomerase: 134060453.
* 12(S)-HPETE => 12-OxoETE. 12(S)-HPETE <=> 12-OxoETE + H2O (R13045, EC 4.2.1.152). Catalysed by hydroperoxy icosatetraenoate dehydratase/isomerase: 134060453.
* 12(R)-HPETE => 12-OxoETE. 12(R)-HPETE <=> 12-OxoETE + H2O (R13044, EC 4.2.1.152). Catalysed by hydroperoxy icosatetraenoate dehydratase/isomerase: 134060453.
* Arachidonate => 20-HETE. Arachidonate + [Reduced NADPH---hemoprotein reductase] + Oxygen <=> 20-HETE + [Oxidized NADPH---hemoprotein reductase] + H2O (R07041, EC 1.14.14.80). Catalysed by long-chain fatty acid omega-monooxygenase: cyp2u1 (134075179).
* Arachidonate => 19(S)-HETE. Arachidonate + [Reduced NADPH---hemoprotein reductase] + Oxygen <=> 19(S)-HETE + [Oxidized NADPH---hemoprotein reductase] + H2O (R07046, EC 1.14.14.80). Catalysed by long-chain fatty acid omega-monooxygenase: cyp2u1.
* 14,15-EET => 14,15-DHET. 14,15-EET + H2O <=> 14,15-DHET (R07108, EC 3.3.2.10). Catalysed by soluble epoxide hydrolase / lipid-phosphate phosphatase: ephx2 (134067312).
* 11,12-EET => 11,12-DHET. 11,12-EET + H2O <=> 11,12-DHET (R07109, EC 3.3.2.10). Catalysed by soluble epoxide hydrolase / lipid-phosphate phosphatase: ephx2.
* 8,9-EET => 8,9-DHET. 8,9-EET + H2O <=> 8,9-DHET (R07110, EC 3.3.2.10). Catalysed by soluble epoxide hydrolase / lipid-phosphate phosphatase: ephx2.
* 5,6-EET => 5,6-DHET. 5,6-EET + H2O <=> 5,6-DHET (R07111, EC 3.3.2.10). Catalysed by soluble epoxide hydrolase / lipid-phosphate phosphatase: ephx2.
* Arachidonate => 8(S)-HPETE. Arachidonate + Oxygen <=> 8(S)-HPETE (R07053, EC 1.13.11.-). Catalysed by arachidonate 15-lipoxygenase (second type) / 8-lipoxygenase (S-type): 134087020.

The pathway described above: Arachidonic acid metabolism - Sardina pilchardus (sardine)
KEGG pathway spil00590
Class: Metabolism > Lipid metabolism
